A KEGG organism pathway
Organism: Cercocebus atys (sooty mangabey) (Eukaryotes > Animals > Mammals > Primates)
Projected from a reference pathway through KEGG orthologs, so not all of it need apply to this organism.

[Interactions and regulation (reference wiring, genes placed by orthology)]
  CD46 binds MSN.
  RIGI activates MAVS.
  MAVS activates TRAF3 and CHUK/IKBKB/IKBKG.
  TRAF3 activates the complex of IKBKE + TBK1.
  The complex of IKBKE + TBK1 activates IRF3 by phosphorylation.
  IRF3 induces expression of IFNA8 group (IFNA8, IFNA2, 105591326 [IFNA], 105591330 [IFNA], 105591332 [IFNA], 105591336 [IFNA], 105591337 [IFNA], 105591338 [IFNA]) and IFNB1.
  CHUK/IKBKB/IKBKG activates NFKBIB/NFKBIA.
  IFIH1 activates MAVS.
  NFKB1/RELA induces expression of IFNA8 group and IFNB1.
  TLR2/TLR4 activates MYD88.
  MYD88 activates IRAK1/IRAK4.
  IRAK1/IRAK4 activates TRAF6.
  TRAF6 activates the complex of MAP3K7 + TAB2.
  The complex of MAP3K7 + TAB2 activates CHUK/IKBKB/IKBKG by phosphorylation.
  The complex of MAP3K7 + TAB2 indirectly activates MAPK10/MAPK9/MAPK8.
  MAPK10/MAPK9/MAPK8 activates JUN/FOS.
  JUN/FOS induces expression of IL1A/IL1B, IL6 and IL12A/IL12B.
  TLR7/TLR9 activates MYD88.
  IRAK1/IRAK4 activates IRF7.
  IRF7 induces expression of IFNA8 group and IFNB1.
  IFNA2 group (IFNA8, IFNA2, IFNB1, 105591326 [IFNA], 105591330 [IFNA], 105591332 [IFNA], 105591336 [IFNA], 105591337 [IFNA], 105591338 [IFNA]) activates IFNAR1/IFNAR2.
  IFNAR1/IFNAR2 binds JAK1/TYK2.
  JAK1/TYK2 activates STAT1/STAT2 by phosphorylation.
  STAT1/STAT2 binds IRF9.
  IRF9 induces expression of OAS2/OAS3/OAS1, ADAR, MX2/MX1 and EIF2AK2.
  RACK1 binds IFNAR1/IFNAR2 and STAT1/STAT2.
  TNFAIP3 inhibits TRAF6.
  NFKB1/RELA induces expression of IL1A/IL1B, IL6 and IL12A/IL12B.
  EIF2AK2 phosphorylates EIF2S1.
  FASLG activates FAS.
  FAS activates FADD.
  FADD activates CASP8.
  CASP8 activates CASP3/105593734 [CASP3] and BID.
  BID activates BAX and BAK1.
  RCHY1 inhibits TP53 by ubiquitination.
  TP73 induces expression of BBC3.
  TRADD activates FADD.
  BAD inhibits BCL2 and BCL2L1.
  BCL2 inhibits BAX and BAK1.
  105571593 [CYC] group (105571593 [CYC], 105588083 [CYC], 105589984 [CYC], 105590205 [CYC], 105595720 [CYC], 105597193 [CYC]) activates CASP9.
  CASP9 activates CASP3/105593734 [CASP3].
  APAF1 activates CASP9.
  CDKN1B inhibits the complex of CCND1 group (CCND1, CCND2, CCND3, CCNE1, CCNE2) + CDK4/CDK6/CDK2.
  IL2 activates IL2RA/IL2RB/IL2RG.
  IL2RA/IL2RB/IL2RG binds JAK1/JAK3.
  JAK1/JAK3 activates STAT3/STAT5A/STAT5B by phosphorylation.
  CD28 indirectly activates PIK3R2 group (PIK3R2, PIK3R3, PIK3R1, PIK3CD, PIK3CB, PIK3CA).
  PIK3R2 group activates Phosphatidylinositol-3,4,5-trisphosphate.
  Phosphatidylinositol-3,4,5-trisphosphate activates AKT3/AKT1/AKT2.
  AKT3/AKT1/AKT2 inhibits GSK3B by phosphorylation.
  CBLB inhibits PIK3R2 group by ubiquitination.
  SLAMF1 inhibits and represses expression of IL12A/IL12B.
  FCGR2B inhibits and represses expression of IL12A/IL12B.

[Genes]
  PIK3CD (105580892): phosphatidylinositol 4,5-bisphosphate 3-kinase catalytic subunit delta isoform isoform X1 [K00922; EC 2.7.1.153]
  PIK3CB (105586383): phosphatidylinositol 4,5-bisphosphate 3-kinase catalytic subunit beta isoform isoform X1 [K00922; EC 2.7.1.153]
  PIK3CA (105597716): LOW QUALITY PROTEIN: phosphatidylinositol 4,5-bisphosphate 3-kinase catalytic subunit alpha isoform [K00922; EC 2.7.1.153]
  APAF1 (105573341): apoptotic protease-activating factor 1 isoform X1 [K02084]
  CDK4 (105587240): cyclin-dependent kinase 4 isoform X1 [K02089; EC 2.7.11.22]
  CDK6 (105573059): cyclin-dependent kinase 6 isoform X1 [K02091; EC 2.7.11.22]
  BAD (105577493): bcl2-associated agonist of cell death [K02158]
  BAX (105595265): apoptosis regulator BAX isoform X1 [K02159]
  BCL2 (105590006): apoptosis regulator Bcl-2 isoform X1 [K02161]
  105593734: LOW QUALITY PROTEIN: caspase-3-like [K02187; EC 3.4.22.56]
  CASP3 (105597738): caspase-3 [K02187; EC 3.4.22.56]
  CDK2 (105587320): cyclin-dependent kinase 2 isoform X1 [K02206; EC 2.7.11.22]
  FADD (105577297): FAS-associated death domain protein [K02373]
  NFKB1 (105571369): nuclear factor NF-kappa-B p105 subunit isoform X1 [K02580]
  NFKBIB (105594400): NF-kappa-B inhibitor beta isoform X1 [K02581]
  PIK3R2 (105571321): phosphatidylinositol 3-kinase regulatory subunit beta [K02649]
  PIK3R3 (105594576): phosphatidylinositol 3-kinase regulatory subunit gamma isoform X1 [K02649]
  PIK3R1 (105599262): phosphatidylinositol 3-kinase regulatory subunit alpha isoform X1 [K02649]
  GSK3B (105589738): glycogen synthase kinase-3 beta isoform X1 [K03083; EC 2.7.11.26]
  CSNK2A1 (105582206): casein kinase II subunit alpha isoform X1 [K03097; EC 2.7.11.1]
  CSNK2A2 (105587851): casein kinase II subunit alpha' [K03097; EC 2.7.11.1]
  CSNK2B (105573448): casein kinase II subunit beta [K03115]
  TRADD (105587262): tumor necrosis factor receptor type 1-associated DEATH domain protein isoform X1 [K03171]
  TRAF3 (105596732): TNF receptor-associated factor 3 isoform X1 [K03174]
  TRAF6 (105586809): TNF receptor-associated factor 6 [K03175; EC 2.3.2.27]
  EIF2S1 (105582856): eukaryotic translation initiation factor 2 subunit 1 [K03237]
  105575464: translation initiation factor 3 subunit H [K03247]
  EIF3H (105584528): translation initiation factor 3 subunit H [K03247]
  105573430: heat shock 70kDa protein 1/6/8 [K03283]
  HSPA1L (105573431): heat shock 70 kDa protein 1-like [K03283]
  105580058: heat shock 70kDa protein 1/6/8 [K03283]
  HSPA8 (105582685): heat shock cognate 71 kDa protein [K03283]
  HSPA6 (105589238): LOW QUALITY PROTEIN: heat shock 70 kDa protein 6 [K03283]
  CD46 (105577091): membrane cofactor protein [K04007]
  FOS (105590868): proto-oncogene c-Fos [K04379]
  IL1A (105591122): interleukin-1 alpha isoform X1 [K04383]
  FASLG (105597557): tumor necrosis factor ligand superfamily member 6 [K04389]
  FAS (105587157): tumor necrosis factor receptor superfamily member 6 [K04390]
  CASP8 (105580035): caspase-8 [K04398; EC 3.4.22.61]
  CASP9 (105599419): caspase-9 isoform X1 [K04399; EC 3.4.22.62]
  TAB2 (105588814): TGF-beta-activated kinase 1 and MAP3K7-binding protein 2 isoform X1 [K04404]
  MAP3K7 (105589048): mitogen-activated protein kinase kinase kinase 7 [K04427; EC 2.7.11.25]
  MAPK10 (105576775): mitogen-activated protein kinase 10 isoform X1 [K04440; EC 2.7.11.24]
  MAPK9 (105590417): mitogen-activated protein kinase 9 isoform X1 [K04440; EC 2.7.11.24]
  MAPK8 (105591436): mitogen-activated protein kinase 8 isoform X1 [K04440; EC 2.7.11.24]
  JUN (105595973): transcription factor AP-1 [K04448]
  TP53 (105582225): cellular tumor antigen p53 isoform X1 [K04451]
  AKT3 (105574942): RAC-gamma serine/threonine-protein kinase isoform X1 [K04456; EC 2.7.11.1]
  AKT1 (105596769): RAC-alpha serine/threonine-protein kinase isoform X1 [K04456; EC 2.7.11.1]
  AKT2 (105597977): RAC-beta serine/threonine-protein kinase isoform X1 [K04456; EC 2.7.11.1]
  CHUK (105581830): inhibitor of nuclear factor kappa-B kinase subunit alpha isoform X1 [K04467; EC 2.7.11.10]
  CCND1 (105577306): G1/S-specific cyclin-D1 [K04503]
  IL1B (105591123): interleukin-1 beta [K04519]
  BCL2L1 (105582236): bcl-2-like protein 1 isoform X1 [K04570]
  STAT3 (105579724): signal transducer and activator of transcription 3 [K04692]
  IRF9 (105600246): interferon regulatory factor 9 [K04693]
  BID (105591256): BH3-interacting domain death agonist isoform X1 [K04726]
  MYD88 (105573904): myeloid differentiation primary response protein MyD88 isoform X1 [K04729]
  IRAK1 (105598716): interleukin-1 receptor-associated kinase 1 isoform X1 [K04730; EC 2.7.11.1]
  IRAK4 (105574390): interleukin-1 receptor-associated kinase 4 isoform X1 [K04733; EC 2.7.11.1]
  NFKBIA (105589068): NF-kappa-B inhibitor alpha [K04734]
  RELA (105577432): transcription factor p65 isoform X1 [K04735]
  IL2RA (105597428): interleukin-2 receptor subunit alpha isoform X1 [K05068]
  IL2RB (105575817): interleukin-2 receptor subunit beta isoform X1 [K05069]
  IL2RG (105586122): cytokine receptor common subunit gamma [K05070]
  IFNAR1 (105575378): interferon alpha/beta receptor 1 isoform X1 [K05130]
  IFNAR2 (105575579): interferon alpha/beta receptor 2 [K05131]
  TLR7 (105574716): toll-like receptor 7 isoform X1 [K05404]
  IL6 (105595383): interleukin-6 isoform X1 [K05405]
  IL12A (105598171): interleukin-12 subunit alpha [K05406]
  TBK1 (105600541): serine/threonine-protein kinase TBK1 isoform X1 [K05410; EC 2.7.11.10]
  IRF3 (105595300): interferon regulatory factor 3 isoform X1 [K05411]
  105591326: interferon alpha [K05414]
  IFNA8 (105591327): interferon alpha-8 [K05414]
  IFNA2 (105591328): interferon alpha-2 [K05414]
  105591330: interferon alpha [K05414]
  105591332: interferon alpha [K05414]
  105591336: interferon alpha [K05414]
  105591337: interferon alpha [K05414]
  105591338: interferon alpha [K05414]
  IFNB1 (105584002): interferon beta [K05415]
  IL12B (105581574): interleukin-12 subunit beta [K05425]
  IL2 (105595801): interleukin-2 [K05429]
  MSN (105586167): moesin isoform X1 [K05763]
  CD3D (105582471): T-cell surface glycoprotein CD3 delta chain isoform X1 [K06450]
  CD3E (105582468): T-cell surface glycoprotein CD3 epsilon chain isoform X1 [K06451]
  CD3G (105582472): T-cell surface glycoprotein CD3 gamma chain isoform X1 [K06452]
  CD28 (105580070): T-cell-specific surface glycoprotein CD28 isoform X1 [K06470]
  SLAMF1 (105589272): signaling lymphocytic activation molecule family member 1 [K06536]
  105589137: CD209 antigen-like protein 2 isoform X1 [K06563]
  CDKN1B (105585139): cyclin-dependent kinase inhibitor 1B isoform X1 [K06624]
  CCNE1 (105578100): G1/S-specific cyclin-E1 isoform X1 [K06626]
  CCNE2 (105586495): G1/S-specific cyclin-E2 isoform X1 [K06626]
  IKBKB (105595759): inhibitor of nuclear factor kappa-B kinase subunit beta isoform X1 [K07209; EC 2.7.11.10]
  IKBKG (105573773): NF-kappa-B essential modulator isoform X1 [K07210]
  IKBKE (105576636): LOW QUALITY PROTEIN: inhibitor of nuclear factor kappa-B kinase subunit epsilon [K07211; EC 2.7.11.10]
  RAB9A (105574701): ras-related protein Rab-9A [K07899]
  105571593: cytochrome c [K08738]
  105588083: cytochrome c [K08738]
  105589984: cytochrome c [K08738]
  105590205: cytochrome c [K08738]
  105595720: cytochrome c [K08738]
  105597193: cytochrome c [K08738]
  IRF7 (105577208): interferon regulatory factor 7 isoform X1 [K09447]
  BBC3 (105595200): bcl-2-binding component 3 isoform X1 [K10132]
  RCHY1 (105576868): RING finger and CHY zinc finger domain-containing protein 1 isoform X1 [K10144; EC 2.3.2.27]
  TP73 (105594469): tumor protein p73 isoform X1 [K10148]
  CCND2 (105582988): G1/S-specific cyclin-D2 [K10151]
  CCND3 (105591815): G1/S-specific cyclin-D3 isoform X1 [K10152]
  TLR2 (105580685): toll-like receptor 2 [K10159]
  TLR4 (105600415): toll-like receptor 4 isoform X1 [K10160]
  TLR9 (105585549): toll-like receptor 9 isoform X1 [K10161]
  105593887: T cell receptor alpha chain V region [K10784]
  105584618: T-cell receptor beta chain V region [K10785]
  105584628: T-cell receptor beta chain V region [K10785]
  105589715: T-cell receptor beta chain V region [K10785]
  JAK1 (105595926): tyrosine-protein kinase JAK1 [K11217; EC 2.7.10.2]
  JAK3 (105601679): tyrosine-protein kinase JAK3 isoform X1 [K11218; EC 2.7.10.2]
  TYK2 (105571283): non-receptor tyrosine-protein kinase TYK2 [K11219; EC 2.7.10.2]
  STAT1 (105579958): signal transducer and activator of transcription 1-alpha/beta [K11220]
  STAT2 (105587295): signal transducer and activator of transcription 2 [K11221]
  STAT5A (105579667): signal transducer and activator of transcription 5A [K11223]
  STAT5B (105579668): signal transducer and activator of transcription 5B isoform X1 [K11224]
  TNFAIP3 (105600386): tumor necrosis factor alpha-induced protein 3 [K11859; EC 3.4.19.12]
  FCGR2B (105589236): low affinity immunoglobulin gamma Fc region receptor II-b isoform X1 [K12560]
  RIGI (105590097): probable ATP-dependent RNA helicase DDX58 isoform X1 [K12646; EC 5.6.2.6]
  IFIH1 (105576049): interferon-induced helicase C domain-containing protein 1 isoform X1 [K12647; EC 5.6.2.6]
  MAVS (105582130): mitochondrial antiviral-signaling protein [K12648]
  ADAR (105593498): double-stranded RNA-specific adenosine deaminase isoform X1 [K12968; EC 3.5.4.37]
  BAK1 (105593255): bcl-2 homologous antagonist/killer isoform X1 [K14021]
  OAS2 (105573163): LOW QUALITY PROTEIN: 2'-5'-oligoadenylate synthase 2 [K14216; EC 2.7.7.84]
  OAS3 (105573164): 2'-5'-oligoadenylate synthase 3 isoform X1 [K14216; EC 2.7.7.84]
  OAS1 (105573165): 2'-5'-oligoadenylate synthase 1 [K14216; EC 2.7.7.84]
  RACK1 (105590445): guanine nucleotide-binding protein subunit beta-2-like 1 protein [K14753]
  MX2 (105575470): interferon-induced GTP-binding protein Mx2 [K14754]
  MX1 (105575472): interferon-induced GTP-binding protein Mx1 [K14754]
  EIF2AK2 (105597175): interferon-induced, double-stranded RNA-activated protein kinase isoform X1 [K16195; EC 2.7.11.1]
  CBLB (105599650): E3 ubiquitin-protein ligase CBL-B isoform X1 [K22517; EC 2.3.2.27]

Name of this pathway: Measles - Cercocebus atys (sooty mangabey)
KEGG pathway caty05162
Class: Human Diseases > Infectious disease: viral

Measles virus (MV) is highly contagious virus that leads infant death worldwide. Humans are the unique natural reservoir for this virus. MV infection is characterized by virus-induced immune suppression that can lead to increased susceptibility to secondary bacterial and viral infections. The P, V and C proteins act as virulence factors to suppress innate immune response in host by inhibiting signaling for both type I IFN induction and JAK/STAT-mediated interferon-stimulated gene (ISG) induction. Moreover,  H protein expressed on viral particles and binding to SLAM or CD46,  as well as N protein liberated from infected cells and interacting with Fc-gamma R, causes an inhibition of IL-12 synthesis in dendritic cells. IL-12 is a key cytokine inducing cellular immune responses to protect host from the harm caused by pathogenic infections.
